CDP-diacylglycerol biosynthesis in Rickettsia tamurae subsp. buchneri

Class: Phospholipid metabolism. Proteins placed by automatic annotation (unreviewed entries).

Sub-pathway: CDP-diacylglycerol from sn-glycerol 3-phosphate
Step 3 of 3: phosphatidate cytidylyltransferase (EC 2.7.7.41). Genes: cdsA (REISMN_02285, A0A8E0WMM7)
  a 1,2-diacyl-sn-glycero-3-phosphate + CTP + H(+) = a CDP-1,2-diacyl-sn-glycerol + diphosphate [RHEA:16229]
